A KEGG organism pathway
Organism: Paracoccus zhejiangensis (Prokaryotes > Bacteria > Alphaproteobacteria > Paracoccus)
Genes are placed on KEGG's reference pathway by orthology. The organism may not use every step.

Reaction sequence 1
Step 1: 5-Phospho-alpha-D-ribose 1-diphosphate + L-Glutamine => 5-Phosphoribosylamine. 5-Phosphoribosylamine + Diphosphate + L-Glutamate <=> L-Glutamine + 5-Phospho-alpha-D-ribose 1-diphosphate + H2O (R01072, EC 2.4.2.14). Catalysed by amidophosphoribosyltransferase: CX676_01600.
Step 2: 5-Phosphoribosylamine => 5'-Phosphoribosylglycinamide. ATP + 5-Phosphoribosylamine + Glycine <=> ADP + Orthophosphate + 5'-Phosphoribosylglycinamide (R04144, EC 6.3.4.13). Catalysed by phosphoribosylamine---glycine ligase: CX676_03900.
Step 3: 5'-Phosphoribosylglycinamide => 5'-Phosphoribosyl-N-formylglycinamide. 10-Formyltetrahydrofolate + 5'-Phosphoribosylglycinamide <=> Tetrahydrofolate + 5'-Phosphoribosyl-N-formylglycinamide (R04325, EC 2.1.2.2). Catalysed by phosphoribosylglycinamide formyltransferase 1: CX676_02010.
Step 4: 5'-Phosphoribosyl-N-formylglycinamide => 2-(Formamido)-N1-(5'-phosphoribosyl)acetamidine. ATP + 5'-Phosphoribosyl-N-formylglycinamide + L-Glutamine + H2O <=> ADP + Orthophosphate + 2-(Formamido)-N1-(5'-phosphoribosyl)acetamidine + L-Glutamate (R04463, EC 6.3.5.3). Catalysed by phosphoribosylformylglycinamidine synthase subunit PurS: CX676_09670; phosphoribosylformylglycinamidine synthase subunit PurQ / glutaminase: CX676_00055; phosphoribosylformylglycinamidine synthase subunit PurL: CX676_03010.
Step 5: 2-(Formamido)-N1-(5'-phosphoribosyl)acetamidine => Aminoimidazole ribotide. ATP + 2-(Formamido)-N1-(5'-phosphoribosyl)acetamidine <=> ADP + Orthophosphate + Aminoimidazole ribotide (R04208, EC 6.3.3.1). Catalysed by phosphoribosylformylglycinamidine cyclo-ligase: CX676_02005.
Step 6: Aminoimidazole ribotide => 5-Carboxyamino-1-(5-phospho-D-ribosyl)imidazole. ATP + Aminoimidazole ribotide + HCO3- <=> ADP + Orthophosphate + 5-Carboxyamino-1-(5-phospho-D-ribosyl)imidazole (R07404, EC 6.3.4.18). Catalysed by 5-(carboxyamino)imidazole ribonucleotide synthase: CX676_02890.
Step 7: 5-Carboxyamino-1-(5-phospho-D-ribosyl)imidazole <=> 1-(5-Phospho-D-ribosyl)-5-amino-4-imidazolecarboxylate (R07405, EC 5.4.99.18). Catalysed by 5-(carboxyamino)imidazole ribonucleotide mutase: purE (CX676_02885).
Step 8: 1-(5-Phospho-D-ribosyl)-5-amino-4-imidazolecarboxylate <=> 1-(5'-Phosphoribosyl)-5-amino-4-(N-succinocarboxamide)-imidazole. ATP + 1-(5-Phospho-D-ribosyl)-5-amino-4-imidazolecarboxylate + L-Aspartate <=> ADP + Orthophosphate + 1-(5'-Phosphoribosyl)-5-amino-4-(N-succinocarboxamide)-imidazole (R04591, EC 6.3.2.6). Catalysed by phosphoribosylaminoimidazole-succinocarboxamide synthase: CX676_09675.
Step 9: 1-(5'-Phosphoribosyl)-5-amino-4-(N-succinocarboxamide)-imidazole <=> 1-(5'-Phosphoribosyl)-5-amino-4-imidazolecarboxamide. 1-(5'-Phosphoribosyl)-5-amino-4-(N-succinocarboxamide)-imidazole <=> Fumarate + 1-(5'-Phosphoribosyl)-5-amino-4-imidazolecarboxamide (R04559, EC 4.3.2.2). Catalysed by adenylosuccinate lyase: CX676_09330.
Step 10: 1-(5'-Phosphoribosyl)-5-amino-4-imidazolecarboxamide => 1-(5'-Phosphoribosyl)-5-formamido-4-imidazolecarboxamide. 10-Formyltetrahydrofolate + 1-(5'-Phosphoribosyl)-5-amino-4-imidazolecarboxamide <=> Tetrahydrofolate + 1-(5'-Phosphoribosyl)-5-formamido-4-imidazolecarboxamide (R04560, EC 2.1.2.3). Catalysed by phosphoribosylaminoimidazolecarboxamide formyltransferase / IMP cyclohydrolase: purH (CX676_13050).
Step 11: 1-(5'-Phosphoribosyl)-5-formamido-4-imidazolecarboxamide <=> IMP. IMP + H2O <=> 1-(5'-Phosphoribosyl)-5-formamido-4-imidazolecarboxamide (R01127, EC 3.5.4.10). Catalysed by phosphoribosylaminoimidazolecarboxamide formyltransferase / IMP cyclohydrolase: purH.

Reaction sequence 2 (genes listed for only part of it)
Step 1: AMP => IMP. Reaction R00181. No gene is listed for this step.
Step 2: IMP => Inosine. IMP + H2O <=> Inosine + Orthophosphate (R01126, EC 3.1.3.5). Catalysed by 5'/3'-nucleotidase: CX676_15550; 5'-nucleotidase / UDP-sugar diphosphatase: CX676_02380.
Step 3: From the substrate of step 1: AMP => Adenosine. AMP + H2O <=> Adenosine + Orthophosphate (R00183, EC 3.1.3.5). Catalysed by 5'/3'-nucleotidase: CX676_15550; 5'-nucleotidase / UDP-sugar diphosphatase: CX676_02380.
Step 4: Adenosine => Inosine. Adenosine + H2O <=> Inosine + Ammonia (R01560, EC 3.5.4.4). Catalysed by adenosine deaminase: CX676_06205; purine-nucleoside/S-methyl-5'-thioadenosine phosphorylase / adenosine deaminase: CX676_06155.
Step 5: Inosine <=> Hypoxanthine. Inosine + Orthophosphate <=> Hypoxanthine + alpha-D-Ribose 1-phosphate (R01863, EC 2.4.2.1). Catalysed by purine-nucleoside phosphorylase: CX676_18575; purine-nucleoside/S-methyl-5'-thioadenosine phosphorylase / adenosine deaminase: CX676_06155.
Step 6: Hypoxanthine => Xanthine. Hypoxanthine + NAD+ + H2O <=> Xanthine + NADH + H+ (R01768, EC 1.17.1.4). Catalysed by xanthine dehydrogenase YagR molybdenum-binding subunit: CX676_18215; xanthine dehydrogenase YagS FAD-binding subunit: CX676_18220; xanthine dehydrogenase small subunit: xdhA (CX676_04225); xanthine dehydrogenase large subunit: xdhB (CX676_04230); xanthine dehydrogenase YagT iron-sulfur-binding subunit: CX676_18225.
Step 7: Xanthine => Urate. Xanthine + NAD+ + H2O <=> Urate + NADH + H+ (R02103, EC 1.17.1.4). Catalysed by xanthine dehydrogenase YagR molybdenum-binding subunit: CX676_18215; xanthine dehydrogenase YagS FAD-binding subunit: CX676_18220; xanthine dehydrogenase small subunit: xdhA; xanthine dehydrogenase large subunit: xdhB; xanthine dehydrogenase YagT iron-sulfur-binding subunit: CX676_18225.

Reaction sequence 3
Step 1: IMP => Xanthosine 5'-phosphate. IMP + NAD+ + H2O <=> Xanthosine 5'-phosphate + NADH + H+ (R01130, EC 1.1.1.205). Catalysed by IMP dehydrogenase: CX676_04330.
Step 2: Xanthosine 5'-phosphate => GMP. ATP + Xanthosine 5'-phosphate + Ammonia <=> AMP + Diphosphate + GMP (R01230, EC 6.3.5.2). Catalysed by GMP synthase (glutamine-hydrolysing): guaA (CX676_01270). Alternatively: ATP + Xanthosine 5'-phosphate + L-Glutamine + H2O <=> AMP + Diphosphate + GMP + L-Glutamate (R01231, EC 6.3.5.2). Catalysed by GMP synthase (glutamine-hydrolysing): guaA.
Step 3: GMP <=> GDP. ATP + GMP <=> ADP + GDP (R00332, EC 2.7.4.8). Catalysed by guanylate kinase: CX676_06300.
Step 4: GDP <=> GTP. ATP + GDP <=> ADP + GTP (R00330, EC 2.7.4.6). Catalysed by nucleoside-diphosphate kinase: CX676_07540.

Reaction sequence 4
Step 1: IMP => N6-(1,2-Dicarboxyethyl)-AMP. GTP + IMP + L-Aspartate <=> GDP + Orthophosphate + N6-(1,2-Dicarboxyethyl)-AMP (R01135, EC 6.3.4.4). Catalysed by adenylosuccinate synthase: CX676_01975.
Step 2: N6-(1,2-Dicarboxyethyl)-AMP => AMP. N6-(1,2-Dicarboxyethyl)-AMP <=> Fumarate + AMP (R01083, EC 4.3.2.2). Catalysed by adenylosuccinate lyase: CX676_09330.
Step 3: AMP <=> ADP. ATP + AMP <=> 2 ADP (R00127, EC 2.7.4.3). Catalysed by adenylate kinase: CX676_19105.
Step 4: ADP <=> ATP. ATP + NDP <=> ADP + Nucleoside triphosphate (R00331, EC 2.7.4.6). Catalysed by nucleoside-diphosphate kinase: CX676_07540.

Reaction sequence 5
Step 1: GMP => Guanosine. GMP + H2O <=> Guanosine + Orthophosphate (R01227, EC 3.1.3.5). Catalysed by 5'/3'-nucleotidase: CX676_15550; 5'-nucleotidase / UDP-sugar diphosphatase: CX676_02380.
Step 2: Guanosine <=> Guanine. Guanosine + Orthophosphate <=> Guanine + alpha-D-Ribose 1-phosphate (R02147, EC 2.4.2.1). Catalysed by purine-nucleoside phosphorylase: CX676_18575; purine-nucleoside/S-methyl-5'-thioadenosine phosphorylase / adenosine deaminase: CX676_06155.
Step 3: Guanine => Xanthine. Guanine + H2O <=> Xanthine + Ammonia (R01676, EC 3.5.4.3). Catalysed by guanine deaminase: guaD (CX676_04240).
Step 4: Xanthine => Urate. Reaction R02103 (CX676_18215, CX676_18220, xdhA, xdhB, CX676_18225), as in step 7 of reaction sequence 2.

Reaction sequence 6
Step 1: ADP => dADP. dADP + Thioredoxin disulfide + H2O <=> Thioredoxin + ADP (R02017, EC 1.17.4.1). Catalysed by ribonucleoside-diphosphate reductase alpha chain: CX676_06255, CX676_07920.
Step 2: dADP <=> dATP. ATP + dADP <=> ADP + dATP (R01137, EC 2.7.4.6). Catalysed by nucleoside-diphosphate kinase: CX676_07540.
Step 3: New starting compound: GDP => dGDP. dGDP + Thioredoxin disulfide + H2O <=> GDP + Thioredoxin (R02019, EC 1.17.4.1). Catalysed by ribonucleoside-diphosphate reductase alpha chain: CX676_06255, CX676_07920.
Step 4: dGDP <=> dGTP. ATP + dGDP <=> ADP + dGTP (R01857, EC 2.7.4.6). Catalysed by nucleoside-diphosphate kinase: CX676_07540.
Step 5: New starting compound: CDP => dCDP. dCDP + Thioredoxin disulfide + H2O <=> Thioredoxin + CDP (R02024, EC 1.17.4.1). Catalysed by ribonucleoside-diphosphate reductase alpha chain: CX676_06255, CX676_07920.
Step 6: dCDP => dCTP. ATP + dCDP <=> ADP + dCTP (R02326, EC 2.7.4.6). Catalysed by nucleoside-diphosphate kinase: CX676_07540.
Step 7: New starting compound: UDP => dUDP. dUDP + Thioredoxin disulfide + H2O <=> Thioredoxin + UDP (R02018, EC 1.17.4.1). Catalysed by ribonucleoside-diphosphate reductase alpha chain: CX676_06255, CX676_07920.
Step 8: dUDP => dUTP. ATP + dUDP <=> ADP + dUTP (R02331, EC 2.7.4.6). Catalysed by nucleoside-diphosphate kinase: CX676_07540.

Further reactions
5-Hydroxyisourate => 5-Hydroxy-2-oxo-4-ureido-2,5-dihydro-1H-imidazole-5-carboxylate. 5-Hydroxyisourate + H2O <=> 5-Hydroxy-2-oxo-4-ureido-2,5-dihydro-1H-imidazole-5-carboxylate (R06601, EC 3.5.2.17). Catalysed by 5-hydroxyisourate hydrolase: uraH (CX676_05745).
(S)-Allantoin <=> Allantoate. (S)-Allantoin + H2O <=> Allantoate (R02425, EC 3.5.2.5). Catalysed by allantoinase: CX676_03240.
D-Ribose 5-phosphate => 5-Phospho-alpha-D-ribose 1-diphosphate. ATP + D-Ribose 5-phosphate <=> AMP + 5-Phospho-alpha-D-ribose 1-diphosphate (R01049, EC 2.7.6.1). Catalysed by ribose-phosphate pyrophosphokinase: CX676_03875.
1-(5'-Phosphoribosyl)-5-amino-4-imidazolecarboxamide <=> 5-Amino-4-imidazolecarboxyamide. 1-(5'-Phosphoribosyl)-5-amino-4-imidazolecarboxamide + Diphosphate <=> 5-Amino-4-imidazolecarboxyamide + 5-Phospho-alpha-D-ribose 1-diphosphate (R04378, EC 2.4.2.7). Catalysed by adenine phosphoribosyltransferase: CX676_11170.
AMP => Adenine. AMP + H2O <=> Adenine + D-Ribose 5-phosphate (R00182, EC 3.2.2.4). Catalysed by AMP nucleosidase: CX676_12505.
Adenine => Hypoxanthine. Adenine + H2O <=> Hypoxanthine + Ammonia (R01244, EC 3.5.4.2). Catalysed by adenine deaminase: ade (CX676_20220).
Adenine <=> Deoxyadenosine. Deoxyadenosine + Orthophosphate <=> Adenine + 2-Deoxy-D-ribose 1-phosphate (R02557, EC 2.4.2.1). Catalysed by purine-nucleoside phosphorylase: CX676_18575.
dAMP <=> dADP. ATP + dAMP <=> ADP + dADP (R01547, EC 2.7.4.3). Catalysed by adenylate kinase: CX676_19105.
dAMP <=> Deoxyadenosine. dAMP + H2O <=> Deoxyadenosine + Orthophosphate (R02088, EC 3.1.3.5, 3.1.3.89). Catalysed by 5'/3'-nucleotidase: CX676_15550; 5'-nucleotidase: CX676_13890; 5'-nucleotidase / UDP-sugar diphosphatase: CX676_02380.
Deoxyadenosine => Deoxyinosine. Deoxyadenosine + H2O <=> Deoxyinosine + Ammonia (R02556, EC 3.5.4.4). Catalysed by adenosine deaminase: CX676_06205.
Deoxyinosine <=> Hypoxanthine. Deoxyinosine + Orthophosphate <=> Hypoxanthine + 2-Deoxy-D-ribose 1-phosphate (R02748, EC 2.4.2.1). Catalysed by purine-nucleoside phosphorylase: CX676_18575.
AMP <=> Adenine. AMP + Diphosphate <=> Adenine + 5-Phospho-alpha-D-ribose 1-diphosphate (R00190, EC 2.4.2.7). Catalysed by adenine phosphoribosyltransferase: CX676_11170.
Adenosine <=> Adenine. Adenosine + Orthophosphate <=> Adenine + alpha-D-Ribose 1-phosphate (R01561, EC 2.4.2.1). Catalysed by purine-nucleoside phosphorylase: CX676_18575; purine-nucleoside/S-methyl-5'-thioadenosine phosphorylase / adenosine deaminase: CX676_06155.
Xanthine => Xanthosine 5'-phosphate. Xanthosine 5'-phosphate + Diphosphate <=> Xanthine + 5-Phospho-alpha-D-ribose 1-diphosphate (R02142, EC 2.4.2.22). Catalysed by xanthine phosphoribosyltransferase: CX676_06450.
Xanthosine 5'-phosphate => Xanthosine. Xanthosine 5'-phosphate + H2O <=> Xanthosine + Orthophosphate (R02719, EC 3.1.3.5). Catalysed by 5'/3'-nucleotidase: CX676_15550; 5'-nucleotidase / UDP-sugar diphosphatase: CX676_02380.
Xanthosine <=> Xanthine. Xanthosine + Orthophosphate <=> Xanthine + alpha-D-Ribose 1-phosphate (R02297, EC 2.4.2.1). Catalysed by purine-nucleoside phosphorylase: CX676_18575.
(S)-Allantoin <=> (R)(-)-Allantoin (R03925, EC 5.1.99.3). Catalysed by allantoin racemase: CX676_10835.
(S)-Ureidoglycine => (S)-Ureidoglycolate. (S)-Ureidoglycine + H2O <=> (S)-Ureidoglycolate + Ammonia (R05554, EC 3.5.3.26). Catalysed by (S)-ureidoglycine aminohydrolase: CX676_03235.
(S)-Ureidoglycolate <=> Urea + Glyoxylate. (S)-Ureidoglycolate <=> Glyoxylate + Urea (R00776, EC 4.3.2.3). Catalysed by ureidoglycolate lyase: CX676_17355.
Urea => HCO3- + Ammonia. Urea + 2 H2O <=> HCO3- + 2 Ammonia (R13420, EC 3.5.1.5). Catalysed by urease subunit alpha: ureC (CX676_03710); urease subunit beta: CX676_03715; urease subunit gamma: CX676_03725.
ATP => AMP. ATP + H2O <=> AMP + Diphosphate (R00087, EC 3.6.1.9). Catalysed by nucleoside triphosphate diphosphatase: CX676_15580.
Guanine => GMP. GMP + Diphosphate <=> Guanine + 5-Phospho-alpha-D-ribose 1-diphosphate (R01229, EC 2.4.2.22). Catalysed by xanthine phosphoribosyltransferase: CX676_06450.
dGTP => dGMP. dGTP + H2O <=> dGMP + Diphosphate (R01855, EC 3.6.1.-). Catalysed by XTP/dITP diphosphohydrolase: rdgB (CX676_13710).
dGMP <=> Deoxyguanosine. dGMP + H2O <=> Deoxyguanosine + Orthophosphate (R01968, EC 3.1.3.5, 3.1.3.89). Catalysed by 5'/3'-nucleotidase: CX676_15550; 5'-nucleotidase: CX676_13890; 5'-nucleotidase / UDP-sugar diphosphatase: CX676_02380.
dGMP <=> dGDP. ATP + dGMP <=> ADP + dGDP (R02090, EC 2.7.4.8). Catalysed by guanylate kinase: CX676_06300.
N6-Succino-2-amino-2'-deoxyadenylate => dZMP. N6-Succino-2-amino-2'-deoxyadenylate <=> dZMP + Fumarate (R12851, EC 4.3.2.2). Catalysed by adenylosuccinate lyase: CX676_09330.
dZMP => dZDP. dZMP + ATP <=> dZDP + ADP (R12852, EC 2.7.4.8). Catalysed by guanylate kinase: CX676_06300.
dZDP => dZTP. dZDP + ATP <=> dZTP + ADP (R12853, EC 2.7.4.6). Catalysed by nucleoside-diphosphate kinase: CX676_07540.
Deoxyguanosine <=> Guanine. Deoxyguanosine + Orthophosphate <=> Guanine + 2-Deoxy-D-ribose 1-phosphate (R01969, EC 2.4.2.1). Catalysed by purine-nucleoside phosphorylase: CX676_18575.
dGTP => Deoxyguanosine. dGTP + H2O <=> Deoxyguanosine + Triphosphate (R01856, EC 3.1.5.1). Catalysed by dGTPase: CX676_01150.
GTP => GMP. GTP + H2O <=> GMP + Diphosphate (R00426, EC 3.6.1.9). Catalysed by nucleoside triphosphate diphosphatase: CX676_15580.
GTP => Guanosine 3'-diphosphate 5'-triphosphate. ATP + GTP <=> AMP + Guanosine 3'-diphosphate 5'-triphosphate (R00429, EC 2.7.6.5). Catalysed by GTP diphosphokinase / guanosine-3',5'-bis(diphosphate) 3'-diphosphatase: CX676_08100.
Guanosine 3'-diphosphate 5'-triphosphate <=> Guanosine 3',5'-bis(diphosphate). Guanosine 3'-diphosphate 5'-triphosphate + H2O <=> Guanosine 3',5'-bis(diphosphate) + Orthophosphate (R03409, EC 3.6.1.11, 3.6.1.40). Catalysed by exopolyphosphatase / guanosine-5'-triphosphate,3'-diphosphate pyrophosphatase: CX676_01930, CX676_05050.
Guanosine 3',5'-bis(diphosphate) <=> GDP. Guanosine 3',5'-bis(diphosphate) + H2O <=> GDP + Diphosphate (R00336, EC 3.1.7.2). Catalysed by GTP diphosphokinase / guanosine-3',5'-bis(diphosphate) 3'-diphosphatase: CX676_08100.
IDP <=> ITP. ATP + IDP <=> ADP + ITP (R00722, EC 2.7.4.6). Catalysed by nucleoside-diphosphate kinase: CX676_07540.
ITP => IMP. ITP + H2O <=> IMP + Diphosphate (R00720, EC 3.6.1.66). Catalysed by XTP/dITP diphosphohydrolase: rdgB; nucleoside triphosphate diphosphatase: CX676_15580.
alpha-D-Ribose 1-phosphate <=> D-Ribose 5-phosphate (R01057, EC 5.4.2.2, 5.4.2.7). Catalysed by phosphoglucomutase: CX676_17165; phosphopentomutase: CX676_06210.
XTP => Xanthosine 5'-phosphate. XTP + H2O <=> Xanthosine 5'-phosphate + Diphosphate (R02720, EC 3.6.1.66). Catalysed by XTP/dITP diphosphohydrolase: rdgB.
dIDP <=> dITP. ATP + dIDP <=> ADP + dITP (R03530, EC 2.7.4.6). Catalysed by nucleoside-diphosphate kinase: CX676_07540.
dITP => 2'-Deoxyinosine 5'-phosphate. dITP + H2O <=> 2'-Deoxyinosine 5'-phosphate + Diphosphate (R03531, EC 3.6.1.66). Catalysed by XTP/dITP diphosphohydrolase: rdgB.
2',3'-Cyclic AMP => 3'-AMP. 2',3'-Cyclic AMP + H2O <=> 3'-AMP (R03537, EC 3.1.4.16). Catalysed by 2',3'-cyclic-nucleotide 2'-phosphodiesterase / 3'-nucleotidase: CX676_05165, CX676_15090; 2',3'-cyclic-nucleotide 2'-phosphodiesterase: CX676_07215.
3'-AMP => Adenosine. 3'-AMP + H2O <=> Adenosine + Orthophosphate (R01562, EC 3.1.3.6). Catalysed by 2',3'-cyclic-nucleotide 2'-phosphodiesterase / 3'-nucleotidase: CX676_05165, CX676_15090; 5'/3'-nucleotidase: CX676_15550.
2',3'-Cyclic GMP => Guanosine 3'-phosphate. 2',3'-Cyclic GMP + H2O <=> Guanosine 3'-phosphate (R05135, EC 3.1.4.16). Catalysed by 2',3'-cyclic-nucleotide 2'-phosphodiesterase / 3'-nucleotidase: CX676_05165, CX676_15090; 2',3'-cyclic-nucleotide 2'-phosphodiesterase: CX676_07215.
Guanosine 3'-phosphate => Guanosine. Guanosine 3'-phosphate + H2O <=> Guanosine + Orthophosphate (R02148, EC 3.1.3.6). Catalysed by 2',3'-cyclic-nucleotide 2'-phosphodiesterase / 3'-nucleotidase: CX676_05165, CX676_15090; 5'/3'-nucleotidase: CX676_15550.
Sulfate => Adenylyl sulfate. ATP + Sulfate <=> Diphosphate + Adenylyl sulfate (R00529, EC 2.7.7.4). Catalysed by sulfate adenylyltransferase: CX676_02015.

This pathway is Purine metabolism - Paracoccus zhejiangensis.
KEGG pathway pzh00230
Class: Metabolism > Nucleotide metabolism

Modules complete in this genome
De novo purine biosynthesis, PRPP + glutamine => IMP (M00048)
Adenine ribonucleotide biosynthesis, IMP => ADP,ATP (M00049)
Guanine ribonucleotide biosynthesis, IMP => GDP,GTP (M00050)
PRPP biosynthesis, ribose-5P => PRPP (M00005)
Guanine ribonucleotide degradation, GMP => Urate (M00959)
Adenine ribonucleotide degradation, AMP => Urate (M00958)
